Organism: Picrophilus oshimae DSM 9789. Proteins placed by automatic annotation (unreviewed entries).

Sub-pathway: 5-amino-1-(5-phospho-D-ribosyl)imidazole from N(2)-formyl-N(1)-(5-phospho-D-ribosyl)glycinamide
Step 1 of 2: phosphoribosylformylglycinamidine synthase (EC 6.3.5.3). Genes: purS (SAMN02745355_1065, A0A8G2FX64), purL (SAMN02745355_1064, A0A8G2FXB4)
  N(2)-formyl-N(1)-(5-phospho-beta-D-ribosyl)glycinamide + L-glutamine + ATP + H2O = 2-formamido-N(1)-(5-O-phospho-beta-D-ribosyl)acetamidine + L-glutamate + ADP + phosphate + H(+) [RHEA:17129]
Step 1 of 2: phosphoribosylformylglycinamidine synthase (EC 6.3.5.3); glutaminase (EC 3.5.1.2). Genes: purQ (SAMN02745355_0171, A0A8G2L6S8)
  N(2)-formyl-N(1)-(5-phospho-beta-D-ribosyl)glycinamide + L-glutamine + ATP + H2O = 2-formamido-N(1)-(5-O-phospho-beta-D-ribosyl)acetamidine + L-glutamate + ADP + phosphate + H(+) [RHEA:17129]
  L-glutamine + H2O = L-glutamate + NH4(+) [RHEA:15889]

Sub-pathway: 5-amino-1-(5-phospho-D-ribosyl)imidazole-4-carboxylate from 5-amino-1-(5-phospho-D-ribosyl)imidazole (N5-CAIR route)
Step 1 of 2: 5-(carboxyamino)imidazole ribonucleotide synthase (EC 6.3.4.18). Genes: purK (SAMN02745355_0785, A0A8G2L809)
  5-amino-1-(5-phospho-beta-D-ribosyl)imidazole + hydrogencarbonate + ATP = 5-carboxyamino-1-(5-phospho-D-ribosyl)imidazole + ADP + phosphate + 2 H(+) [RHEA:19317]
Step 2 of 2: 5-(carboxyamino)imidazole ribonucleotide mutase (EC 5.4.99.18). Genes: purE (SAMN02745355_0786, A0A8G2L808)
  5-carboxyamino-1-(5-phospho-D-ribosyl)imidazole + H(+) = 5-amino-1-(5-phospho-D-ribosyl)imidazole-4-carboxylate [RHEA:13193]

Sub-pathway: 5-amino-1-(5-phospho-D-ribosyl)imidazole-4-carboxamide from 5-amino-1-(5-phospho-D-ribosyl)imidazole-4-carboxylate
Step 1 of 2: phosphoribosylaminoimidazolesuccinocarboxamide synthase (EC 6.3.2.6). Genes: purC (SAMN02745355_0906, A0A8G2L7D9)
  5-amino-1-(5-phospho-D-ribosyl)imidazole-4-carboxylate + L-aspartate + ATP = (2S)-2-[5-amino-1-(5-phospho-beta-D-ribosyl)imidazole-4-carboxamido]succinate + ADP + phosphate + 2 H(+) [RHEA:22628]
Step 2 of 2: adenylosuccinate lyase (EC 4.3.2.2). Genes: SAMN02745355_0161 (A0A8G2FVN0)
  (2S)-2-[5-amino-1-(5-phospho-beta-D-ribosyl)imidazole-4-carboxamido]succinate = 5-amino-1-(5-phospho-beta-D-ribosyl)imidazole-4-carboxamide + fumarate [RHEA:23920]
  N(6)-(1,2-dicarboxyethyl)-AMP = fumarate + AMP [RHEA:16853]

Sub-pathway: N(1)-(5-phospho-D-ribosyl)glycinamide from 5-phospho-alpha-D-ribose 1-diphosphate
Step 1 of 2: amidophosphoribosyltransferase (EC 2.4.2.14). Genes: purF (SAMN02745355_0321, A0A8G2FVU8)
  5-phospho-beta-D-ribosylamine + L-glutamate + diphosphate = 5-phospho-alpha-D-ribose 1-diphosphate + L-glutamine + H2O [RHEA:14905]

Not placed at a step:
Other members. Genes: SAMN02745355_0241 (Q6L122), SAMN02745355_0014 (A0A8G2FVD6), SAMN02745355_0530 (A0A8G2L770)

Pathway: IMP biosynthesis via de novo pathway (purine metabolism) in Picrophilus oshimae DSM 9789.
